A KEGG organism pathway
Organism: Eremothecium cymbalariae (Eukaryotes > Fungi > Ascomycetes > Saccharomycetes)
Projected from a reference pathway through KEGG orthologs, so not all of it need apply to this organism.
Only part of this genome's gene assignments is listed here.

[Reaction sequence 1 (genes listed for only part of it)]
1) sn-Glycerol 3-phosphate => 1-Acyl-sn-glycerol 3-phosphate. sn-Glycerol 3-phosphate + Acyl-CoA <=> 1-Acyl-sn-glycerol 3-phosphate + CoA (R00851, EC 2.3.1.15). Catalysed by glycerol-3-phosphate O-acyltransferase / dihydroxyacetone phosphate acyltransferase: Ecym_1433, Ecym_5484.
2) 1-Acyl-sn-glycerol 3-phosphate => Phosphatidate. Phosphatidate + CoA <=> 1-Acyl-sn-glycerol 3-phosphate + Acyl-CoA (R02241, EC 2.3.1.51). Catalysed by lysophosphatidate acyltransferase: Ecym_2773; lysophospholipid acyltransferase: Ecym_3123; TAG lipase / steryl ester hydrolase / phospholipase A2 / LPA acyltransferase: Ecym_4030; 1-acylglycerol-3-phosphate O-acyltransferase: Ecym_4409.
3) Phosphatidate => 1,2-Diacyl-sn-glycerol. Phosphatidate + H2O <=> 1,2-Diacyl-sn-glycerol + Orthophosphate (R02239, EC 3.1.3.4). Catalysed by phosphatidate phosphatase LPIN: Ecym_5631; diacylglycerol diphosphate phosphatase / phosphatidate phosphatase: Ecym_1062, Ecym_3174.
4) 1,2-Diacyl-sn-glycerol => Triacylglycerol. Reaction R02251.

[Reaction sequence 2 (genes listed for only part of it)]
1) Triacylglycerol => 1,2-Diacyl-sn-glycerol. Triacylglycerol + H2O <=> 1,2-Diacyl-sn-glycerol + Fatty acid (R02250, EC 3.1.1.3). Catalysed by triacylglycerol lipase: Ecym_1122; TAG lipase / steryl ester hydrolase / phospholipase A2 / LPA acyltransferase: Ecym_4030; TAG lipase / lysophosphatidylethanolamine acyltransferase: Ecym_5651; lipase ATG15: Ecym_2493.
2) 1,2-Diacyl-sn-glycerol => 1-Acylglycerol. 1,2-Diacyl-sn-glycerol + H2O <=> 1-Acylglycerol + Fatty acid (R02687, EC 3.1.1.3). Catalysed by triacylglycerol lipase: Ecym_1122; TAG lipase / steryl ester hydrolase / phospholipase A2 / LPA acyltransferase: Ecym_4030; TAG lipase / lysophosphatidylethanolamine acyltransferase: Ecym_5651; lipase ATG15: Ecym_2493.
3) 1-Acylglycerol => Glycerol. Reaction R01351.

[Further reactions]
* sn-Glycerol 3-phosphate => Glycerol. sn-Glycerol 3-phosphate + H2O <=> Glycerol + Orthophosphate (R00841, EC 3.1.3.21). Catalysed by glycerol-1-phosphatase: Ecym_4332.
* Glycerol => sn-Glycerol 3-phosphate. ATP + Glycerol <=> ADP + sn-Glycerol 3-phosphate (R00847, EC 2.7.1.30). Catalysed by glycerol kinase: Ecym_8415.
* 1-Acylglycerol => 1,2-Diacyl-sn-glycerol. Acyl-CoA + 1-Acylglycerol <=> CoA + 1,2-Diacyl-sn-glycerol (R03755, EC 2.3.1.22). Catalysed by 2-acylglycerol O-acyltransferase 2: Ecym_2398.
* 1,2-Diacyl-sn-glycerol => Triacylglycerol. Phospholipid + 1,2-Diacyl-sn-glycerol <=> Lysophospholipid + Triacylglycerol (R05333, EC 2.3.1.158). Catalysed by phospholipid:diacylglycerol acyltransferase: Ecym_2120.
* 1-Acylglycerol => 1,2-Diacyl-sn-glycerol. 2,3-Dehydroacyl-CoA + 1-Acylglycerol <=> CoA + 1,2-Diacyl-sn-glycerol (R03756, EC 2.3.1.22). Catalysed by 2-acylglycerol O-acyltransferase 2: Ecym_2398.
* Glycerone => Glycerone phosphate. ATP + Glycerone <=> ADP + Glycerone phosphate (R01011, EC 2.7.1.29). Catalysed by triose/dihydroxyacetone kinase / FAD-AMP lyase (cyclizing): Ecym_1148.
* D-Glyceraldehyde <=> D-Glycerate. D-Glyceraldehyde + NAD+ + H2O <=> D-Glycerate + NADH + H+ (R01752, EC 1.2.1.3). Catalysed by aldehyde dehydrogenase (NAD+): Ecym_3381, Ecym_5004.
* D-Glycerate => 3-Phospho-D-glycerate. ATP + D-Glycerate <=> ADP + 3-Phospho-D-glycerate (R01514, EC 2.7.1.31). Catalysed by D-glycerate 3-kinase: Ecym_7380.
* Glycerol <=> D-Glyceraldehyde. Glycerol + NADP+ <=> D-Glyceraldehyde + NADPH + H+ (R01041, EC 1.1.1.2). Catalysed by alcohol dehydrogenase (NADP+): Ecym_1093.

This pathway is Glycerolipid metabolism - Eremothecium cymbalariae.
KEGG pathway erc00561
Class: Metabolism > Lipid metabolism
